Organism: Punica granatum
Source: MapMan bin assignment (PLAZA 5.0)

Genes assigned to this bin (1):
- PGR083G0814

MapMan bin: RNA biosynthesis > RNA polymerase II-dependent transcription > transcription initiation > TATA box-binding protein (TBP) regulation > TBP-associated factor (MOT1)
Identifier: 15.3.3.6.2
Parent bin: RNA biosynthesis > RNA polymerase II-dependent transcription > transcription initiation > TATA box-binding protein (TBP) regulation
